L-methionine biosynthesis via salvage pathway in Daphnia sinensis

Class: Amino-acid biosynthesis. Proteins placed by automatic annotation (unreviewed entries).

Sub-pathway: L-methionine from S-methyl-5-thio-alpha-D-ribose 1-phosphate
Step 1 of 6: S-methyl-5-thioribose-1-phosphate isomerase (EC 5.3.1.23). Genes: EOG090X08IP (A0A4Y7N6J9)
  5-(methylsulfanyl)-alpha-D-ribose 1-phosphate = 5-(methylsulfanyl)-D-ribulose 1-phosphate [RHEA:19989]
